Bile acid biosynthesis in Anthoscopus minutus

Class: Lipid metabolism. Proteins placed by automatic annotation (unreviewed entries).

Other members. Genes: Cyp7a1 (ANTMIN_R03941, A0A7L2E8N9)
